2-oxoglutarate decarboxylation to succinyl-CoA

Organism: Anacardium occidentale
Source: CashewCyc enzyme list, placed on PMN pathways by enzyme name (computationally predicted pathway/genome database)

Identifier: PWY-5084
Synonyms: 2-oxoglutarate dehydrogenase complex; 2-ketoglutarate dehydrogenase complex; 2-oxoglutarate dehydrogenase system; 2-ketoglutarate dehydrogenase system; α-ketoglutarate dehydrogenase system
Pathway class: Respiration
Evidence in the reference record: experimental

Summary (from the reference record of this pathway):
General Information: 2-oxo acid dehydrogenase complexes convert 2-oxo acids to the corresponding acyl-CoA derivatives and produce NADH and CO2 in an irreversible reaction. Five members of this family are known at present, including the pyruvate decarboxylase complex (PDHC, see pyruvate decarboxylation to acetyl CoA), the α-ketoglutarate dehydrogenase complex (OGDHC; this pathway) and the glycine decarboxylase complex (GDHC; see photorespiration). They all function at strategic points in (usually aerobic) catabolic pathways and are subject to stringent control [PMID 9655933]. With the exception of GDHC, the 2-oxo acid dehydrogenase complexes share a common structure. They consist of three main components, namely a 2-oxo acid dehydrogenase (E1), a dihydrolipoamide acyltransferase (E2), and dihydrolipoamide dehydrogenase (E3). In mitochondria, the E1 component is a heterodimer composed of two subunits. E1, which contains a thiamin diphosphate cofactor, catalyzes the binding of the 2-oxo acid to the lipoyl group of E2, which then transfers an acyl group (the nature of the acyl group depends on the particular enzyme) to coenzyme A, forming an acyl-CoA, while reducing the lipoyl group to dihydrolipoyl. E3 then transfers the protons to NAD+, forming NADH and restoring the dihydrolipoyllysine group back to lipoyllysine. The pathway illustrated here presents the reactions catalyzed by the α-ketoglutarate dehydrogenase complex, a key enzyme of the TCA cycle II (plants and fungi). These reactions are summarized by the general reaction 2-oxoglutarate + coenzyme A + NAD+ → succinyl-CoA + CO2 + NADH.

Reaction steps:
1. 2-oxoglutarate + a [2-oxoglutarate dehydrogenase E2 protein] N6-lipoyl-L-lysine + H+ => a [2-oxoglutarate dehydrogenase E2 protein] N6-S-succinyldihydrolipoyl-L-lysine + CO2 (EC 1.2.4.2; 2OXOGLUTDECARB-RXN)
   enzyme: 2-oxoglutarate decarboxylase, encoded by Anaoc.0011s0833
   follows step 3
2. coenzyme A + a [2-oxoglutarate dehydrogenase E2 protein] N6-S-succinyldihydrolipoyl-L-lysine => succinyl-CoA + a [2-oxoglutarate dehydrogenase E2 protein] N6-dihydrolipoyl-L-lysine (EC 2.3.1.61; RXN0-1147)
   enzyme: dihydrolipoyltranssuccinylase, encoded by Anaoc.0014s0420, Anaoc.0020s0754, Anaoc.0014s0423, Anaoc.0006s0825, Anaoc.0001s2508
3. a [2-oxoglutarate dehydrogenase E2 protein] N6-dihydrolipoyl-L-lysine + NAD+ => a [2-oxoglutarate dehydrogenase E2 protein] N6-lipoyl-L-lysine + NADH + H+ (EC 1.8.1.4; RXN-7716)
   no enzyme is linked to this step in the database

Genes (6): Anaoc.0011s0833, Anaoc.0014s0420, Anaoc.0020s0754, Anaoc.0014s0423, Anaoc.0006s0825, Anaoc.0001s2508
